Purine metabolism - Polynucleobacter duraquae
KEGG pathway pdq00230
Organism: Polynucleobacter duraquae (Prokaryotes > Bacteria > Betaproteobacteria > Polynucleobacter)
Genes are placed on KEGG's reference pathway by orthology. The organism may not use every step.
Class: Metabolism > Nucleotide metabolism

[De novo purine biosynthesis, PRPP + glutamine => IMP (module M00048, complete in this genome)]
1. 5-Phospho-alpha-D-ribose 1-diphosphate + L-Glutamine => 5-Phosphoribosylamine. 5-Phosphoribosylamine + Diphosphate + L-Glutamate <=> L-Glutamine + 5-Phospho-alpha-D-ribose 1-diphosphate + H2O (R01072, EC 2.4.2.14). Catalysed by amidophosphoribosyltransferase: CL55_00011040.
2. 5-Phosphoribosylamine => 5'-Phosphoribosylglycinamide. ATP + 5-Phosphoribosylamine + Glycine <=> ADP + Orthophosphate + 5'-Phosphoribosylglycinamide (R04144, EC 6.3.4.13). Catalysed by phosphoribosylamine---glycine ligase: CL55_00005320.
3. 5'-Phosphoribosylglycinamide => 5'-Phosphoribosyl-N-formylglycinamide. 10-Formyltetrahydrofolate + 5'-Phosphoribosylglycinamide <=> Tetrahydrofolate + 5'-Phosphoribosyl-N-formylglycinamide (R04325, EC 2.1.2.2). Catalysed by phosphoribosylglycinamide formyltransferase 1: CL55_00017280.
4. 5'-Phosphoribosyl-N-formylglycinamide => 2-(Formamido)-N1-(5'-phosphoribosyl)acetamidine. ATP + 5'-Phosphoribosyl-N-formylglycinamide + L-Glutamine + H2O <=> ADP + Orthophosphate + 2-(Formamido)-N1-(5'-phosphoribosyl)acetamidine + L-Glutamate (R04463, EC 6.3.5.3). Catalysed by phosphoribosylformylglycinamidine synthase: CL55_00010450.
5. 2-(Formamido)-N1-(5'-phosphoribosyl)acetamidine => Aminoimidazole ribotide. ATP + 2-(Formamido)-N1-(5'-phosphoribosyl)acetamidine <=> ADP + Orthophosphate + Aminoimidazole ribotide (R04208, EC 6.3.3.1). Catalysed by phosphoribosylformylglycinamidine cyclo-ligase: CL55_00017460.
6. Aminoimidazole ribotide => 5-Carboxyamino-1-(5-phospho-D-ribosyl)imidazole. ATP + Aminoimidazole ribotide + HCO3- <=> ADP + Orthophosphate + 5-Carboxyamino-1-(5-phospho-D-ribosyl)imidazole (R07404, EC 6.3.4.18). Catalysed by 5-(carboxyamino)imidazole ribonucleotide synthase: CL55_00017940.
7. 5-Carboxyamino-1-(5-phospho-D-ribosyl)imidazole <=> 1-(5-Phospho-D-ribosyl)-5-amino-4-imidazolecarboxylate (R07405, EC 5.4.99.18). Catalysed by 5-(carboxyamino)imidazole ribonucleotide mutase: CL55_00017950.
8. 1-(5-Phospho-D-ribosyl)-5-amino-4-imidazolecarboxylate <=> 1-(5'-Phosphoribosyl)-5-amino-4-(N-succinocarboxamide)-imidazole. ATP + 1-(5-Phospho-D-ribosyl)-5-amino-4-imidazolecarboxylate + L-Aspartate <=> ADP + Orthophosphate + 1-(5'-Phosphoribosyl)-5-amino-4-(N-succinocarboxamide)-imidazole (R04591, EC 6.3.2.6). Catalysed by phosphoribosylaminoimidazole-succinocarboxamide synthase: CL55_00017960.
9. 1-(5'-Phosphoribosyl)-5-amino-4-(N-succinocarboxamide)-imidazole <=> 1-(5'-Phosphoribosyl)-5-amino-4-imidazolecarboxamide. 1-(5'-Phosphoribosyl)-5-amino-4-(N-succinocarboxamide)-imidazole <=> Fumarate + 1-(5'-Phosphoribosyl)-5-amino-4-imidazolecarboxamide (R04559, EC 4.3.2.2). Catalysed by adenylosuccinate lyase: CL55_00017790.
10. 1-(5'-Phosphoribosyl)-5-amino-4-imidazolecarboxamide => 1-(5'-Phosphoribosyl)-5-formamido-4-imidazolecarboxamide. 10-Formyltetrahydrofolate + 1-(5'-Phosphoribosyl)-5-amino-4-imidazolecarboxamide <=> Tetrahydrofolate + 1-(5'-Phosphoribosyl)-5-formamido-4-imidazolecarboxamide (R04560, EC 2.1.2.3). Catalysed by phosphoribosylaminoimidazolecarboxamide formyltransferase / IMP cyclohydrolase: CL55_00018620.
11. 1-(5'-Phosphoribosyl)-5-formamido-4-imidazolecarboxamide <=> IMP. IMP + H2O <=> 1-(5'-Phosphoribosyl)-5-formamido-4-imidazolecarboxamide (R01127, EC 3.5.4.10). Catalysed by phosphoribosylaminoimidazolecarboxamide formyltransferase / IMP cyclohydrolase: CL55_00018620.

[Guanine ribonucleotide biosynthesis, IMP => GDP,GTP (module M00050, complete in this genome)]
1. IMP => Xanthosine 5'-phosphate. IMP + NAD+ + H2O <=> Xanthosine 5'-phosphate + NADH + H+ (R01130, EC 1.1.1.205). Catalysed by IMP dehydrogenase: CL55_00013880.
2. Xanthosine 5'-phosphate => GMP. ATP + Xanthosine 5'-phosphate + Ammonia <=> AMP + Diphosphate + GMP (R01230, EC 6.3.5.2). Catalysed by GMP synthase (glutamine-hydrolysing): CL55_00013870. Alternatively: ATP + Xanthosine 5'-phosphate + L-Glutamine + H2O <=> AMP + Diphosphate + GMP + L-Glutamate (R01231, EC 6.3.5.2). Catalysed by GMP synthase (glutamine-hydrolysing): CL55_00013870.
3. GMP <=> GDP. ATP + GMP <=> ADP + GDP (R00332, EC 2.7.4.8). Catalysed by guanylate kinase: CL55_00007280.
4. GDP <=> GTP. ATP + GDP <=> ADP + GTP (R00330, EC 2.7.4.6). Catalysed by nucleoside-diphosphate kinase: CL55_00011910.

[Adenine ribonucleotide biosynthesis, IMP => ADP,ATP (module M00049, complete in this genome)]
1. IMP => N6-(1,2-Dicarboxyethyl)-AMP. GTP + IMP + L-Aspartate <=> GDP + Orthophosphate + N6-(1,2-Dicarboxyethyl)-AMP (R01135, EC 6.3.4.4). Catalysed by adenylosuccinate synthase: CL55_00011790.
2. N6-(1,2-Dicarboxyethyl)-AMP => AMP. N6-(1,2-Dicarboxyethyl)-AMP <=> Fumarate + AMP (R01083, EC 4.3.2.2). Catalysed by adenylosuccinate lyase: CL55_00017790.
3. AMP <=> ADP. ATP + AMP <=> 2 ADP (R00127, EC 2.7.4.3). Catalysed by adenylate kinase: CL55_00002920.
4. ADP <=> ATP. ATP + NDP <=> ADP + Nucleoside triphosphate (R00331, EC 2.7.4.6). Catalysed by nucleoside-diphosphate kinase: CL55_00011910.

[Deoxyribonucleotide biosynthesis, ADP/GDP/CDP/UDP => dATP/dGTP/dCTP/dUTP (module M00053, complete in this genome)]
1. ADP => dADP. dADP + Thioredoxin disulfide + H2O <=> Thioredoxin + ADP (R02017, EC 1.17.4.1). Catalysed by ribonucleoside-diphosphate reductase alpha chain: CL55_00002090; ribonucleoside-diphosphate reductase beta chain: CL55_00002100.
2. dADP <=> dATP. ATP + dADP <=> ADP + dATP (R01137, EC 2.7.4.6). Catalysed by nucleoside-diphosphate kinase: CL55_00011910.
3. New starting compound: GDP => dGDP. dGDP + Thioredoxin disulfide + H2O <=> GDP + Thioredoxin (R02019, EC 1.17.4.1). Catalysed by ribonucleoside-diphosphate reductase alpha chain: CL55_00002090; ribonucleoside-diphosphate reductase beta chain: CL55_00002100.
4. dGDP <=> dGTP. ATP + dGDP <=> ADP + dGTP (R01857, EC 2.7.4.6). Catalysed by nucleoside-diphosphate kinase: CL55_00011910.
5. New starting compound: CDP => dCDP. dCDP + Thioredoxin disulfide + H2O <=> Thioredoxin + CDP (R02024, EC 1.17.4.1). Catalysed by ribonucleoside-diphosphate reductase alpha chain: CL55_00002090; ribonucleoside-diphosphate reductase beta chain: CL55_00002100.
6. dCDP => dCTP. ATP + dCDP <=> ADP + dCTP (R02326, EC 2.7.4.6). Catalysed by nucleoside-diphosphate kinase: CL55_00011910.
7. New starting compound: UDP => dUDP. dUDP + Thioredoxin disulfide + H2O <=> Thioredoxin + UDP (R02018, EC 1.17.4.1). Catalysed by ribonucleoside-diphosphate reductase alpha chain: CL55_00002090; ribonucleoside-diphosphate reductase beta chain: CL55_00002100.
8. dUDP => dUTP. ATP + dUDP <=> ADP + dUTP (R02331, EC 2.7.4.6). Catalysed by nucleoside-diphosphate kinase: CL55_00011910.

[Adenine ribonucleotide degradation, AMP => Urate (module M00958, partly present)]
1. AMP => IMP. Reaction R00181. No gene is listed for this step.
2. IMP => Inosine. IMP + H2O <=> Inosine + Orthophosphate (R01126, EC 3.1.3.5). Catalysed by 5'-nucleotidase: CL55_00018860; 5'/3'-nucleotidase: CL55_00011980.
3. From the substrate of step 1: AMP => Adenosine. AMP + H2O <=> Adenosine + Orthophosphate (R00183, EC 3.1.3.5). Catalysed by 5'-nucleotidase: CL55_00018860; 5'/3'-nucleotidase: CL55_00011980.
4. Adenosine => Inosine. Adenosine + H2O <=> Inosine + Ammonia (R01560, EC 3.5.4.4). Catalysed by purine-nucleoside/S-methyl-5'-thioadenosine phosphorylase / adenosine deaminase: CL55_00010280.
5. Inosine <=> Hypoxanthine. Inosine + Orthophosphate <=> Hypoxanthine + alpha-D-Ribose 1-phosphate (R01863, EC 2.4.2.1). Catalysed by purine-nucleoside/S-methyl-5'-thioadenosine phosphorylase / adenosine deaminase: CL55_00010280; purine/pyrimidine-nucleoside phosphorylase: CL55_00017380.
6. Hypoxanthine => Xanthine. Reaction R01768 or R01769. No gene is listed for this step.
7. Xanthine => Urate. Reaction R02103 or R02107. No gene is listed for this step.

[Guanine ribonucleotide degradation, GMP => Urate (module M00959, partly present)]
1. GMP => Guanosine. GMP + H2O <=> Guanosine + Orthophosphate (R01227, EC 3.1.3.5). Catalysed by 5'-nucleotidase: CL55_00018860; 5'/3'-nucleotidase: CL55_00011980.
2. Guanosine <=> Guanine. Guanosine + Orthophosphate <=> Guanine + alpha-D-Ribose 1-phosphate (R02147, EC 2.4.2.1). Catalysed by purine-nucleoside/S-methyl-5'-thioadenosine phosphorylase / adenosine deaminase: CL55_00010280; purine/pyrimidine-nucleoside phosphorylase: CL55_00017380.
3. Guanine => Xanthine. Reaction R01676. No gene is listed for this step.
4. Xanthine => Urate. Reaction R02103 or R02107. No gene is listed for this step.

[Further reactions]
  D-Ribose 5-phosphate => 5-Phospho-alpha-D-ribose 1-diphosphate. ATP + D-Ribose 5-phosphate <=> AMP + 5-Phospho-alpha-D-ribose 1-diphosphate (R01049, EC 2.7.6.1). Catalysed by ribose-phosphate pyrophosphokinase: CL55_00019050.
  1-(5'-Phosphoribosyl)-5-amino-4-imidazolecarboxamide <=> 5-Amino-4-imidazolecarboxyamide. 1-(5'-Phosphoribosyl)-5-amino-4-imidazolecarboxamide + Diphosphate <=> 5-Amino-4-imidazolecarboxyamide + 5-Phospho-alpha-D-ribose 1-diphosphate (R04378, EC 2.4.2.7). Catalysed by adenine phosphoribosyltransferase: CL55_00009870.
  dAMP <=> dADP. ATP + dAMP <=> ADP + dADP (R01547, EC 2.7.4.3). Catalysed by adenylate kinase: CL55_00002920.
  dAMP <=> Deoxyadenosine. dAMP + H2O <=> Deoxyadenosine + Orthophosphate (R02088, EC 3.1.3.5). Catalysed by 5'-nucleotidase: CL55_00018860; 5'/3'-nucleotidase: CL55_00011980.
  AMP <=> Adenine. AMP + Diphosphate <=> Adenine + 5-Phospho-alpha-D-ribose 1-diphosphate (R00190, EC 2.4.2.7). Catalysed by adenine phosphoribosyltransferase: CL55_00009870.
  Adenosine <=> AMP. ATP + Adenosine <=> ADP + AMP (R00185, EC 2.7.1.20). Catalysed by adenosine kinase: CL55_00002120.
  Adenosine <=> Adenine. Adenosine + Orthophosphate <=> Adenine + alpha-D-Ribose 1-phosphate (R01561, EC 2.4.2.1). Catalysed by purine-nucleoside/S-methyl-5'-thioadenosine phosphorylase / adenosine deaminase: CL55_00010280; purine/pyrimidine-nucleoside phosphorylase: CL55_00017380.
  Xanthosine 5'-phosphate => Xanthosine. Xanthosine 5'-phosphate + H2O <=> Xanthosine + Orthophosphate (R02719, EC 3.1.3.5). Catalysed by 5'-nucleotidase: CL55_00018860; 5'/3'-nucleotidase: CL55_00011980.
  Xanthosine <=> Xanthine. Xanthosine + Orthophosphate <=> Xanthine + alpha-D-Ribose 1-phosphate (R02297, EC 2.4.2.1). Catalysed by purine/pyrimidine-nucleoside phosphorylase: CL55_00017380.
  Oxamate => Oxalate + Ammonia. Oxamate + H2O <=> Oxalate + Ammonia (R11617, EC 3.5.1.126). Catalysed by oxamate amidohydrolase: CL55_00018280.
  P1,P4-Bis(5'-adenosyl)tetraphosphate => ADP. P1,P4-Bis(5'-adenosyl)tetraphosphate + H2O <=> 2 ADP (R00125, EC 3.6.1.41). Catalysed by bis(5'-nucleosyl)-tetraphosphatase (symmetrical): CL55_00002450.
  dGTP => dGMP. dGTP + H2O <=> dGMP + Diphosphate (R01855, EC 3.6.1.-). Catalysed by XTP/dITP diphosphohydrolase: CL55_00007250.
  dGMP <=> Deoxyguanosine. dGMP + H2O <=> Deoxyguanosine + Orthophosphate (R01968, EC 3.1.3.5). Catalysed by 5'-nucleotidase: CL55_00018860; 5'/3'-nucleotidase: CL55_00011980.
  dGMP <=> dGDP. ATP + dGMP <=> ADP + dGDP (R02090, EC 2.7.4.8). Catalysed by guanylate kinase: CL55_00007280.
  N6-Succino-2-amino-2'-deoxyadenylate => dZMP. N6-Succino-2-amino-2'-deoxyadenylate <=> dZMP + Fumarate (R12851, EC 4.3.2.2). Catalysed by adenylosuccinate lyase: CL55_00017790.
  dZMP => dZDP. dZMP + ATP <=> dZDP + ADP (R12852, EC 2.7.4.8). Catalysed by guanylate kinase: CL55_00007280.
  dZDP => dZTP. dZDP + ATP <=> dZTP + ADP (R12853, EC 2.7.4.6). Catalysed by nucleoside-diphosphate kinase: CL55_00011910.
  GTP => Guanosine 3'-diphosphate 5'-triphosphate. ATP + GTP <=> AMP + Guanosine 3'-diphosphate 5'-triphosphate (R00429, EC 2.7.6.5). Catalysed by GTP pyrophosphokinase: CL55_00009290; GTP diphosphokinase / guanosine-3',5'-bis(diphosphate) 3'-diphosphatase: CL55_00007300, CL55_00012160.
  Guanosine 3'-diphosphate 5'-triphosphate <=> Guanosine 3',5'-bis(diphosphate). Guanosine 3'-diphosphate 5'-triphosphate + H2O <=> Guanosine 3',5'-bis(diphosphate) + Orthophosphate (R03409, EC 3.6.1.11, 3.6.1.40). Catalysed by exopolyphosphatase / guanosine-5'-triphosphate,3'-diphosphate pyrophosphatase: CL55_00008080.
  Guanosine 3',5'-bis(diphosphate) <=> GDP. Guanosine 3',5'-bis(diphosphate) + H2O <=> GDP + Diphosphate (R00336, EC 3.1.7.2). Catalysed by GTP diphosphokinase / guanosine-3',5'-bis(diphosphate) 3'-diphosphatase: CL55_00007300, CL55_00012160.
  IDP <=> ITP. ATP + IDP <=> ADP + ITP (R00722, EC 2.7.4.6). Catalysed by nucleoside-diphosphate kinase: CL55_00011910.
  ITP => IMP. ITP + H2O <=> IMP + Diphosphate (R00720, EC 3.6.1.66). Catalysed by XTP/dITP diphosphohydrolase: CL55_00007250.
  ADP-ribose => D-Ribose 5-phosphate. ADP-ribose + H2O <=> AMP + D-Ribose 5-phosphate (R01054, EC 3.6.1.13, 3.6.1.-). Catalysed by ADP-ribose diphosphatase: CL55_00007690.
  alpha-D-Ribose 1-phosphate <=> D-Ribose 5-phosphate (R01057, EC 5.4.2.2). Catalysed by phosphomannomutase / phosphoglucomutase: CL55_00007120.
  XTP => Xanthosine 5'-phosphate. XTP + H2O <=> Xanthosine 5'-phosphate + Diphosphate (R02720, EC 3.6.1.66). Catalysed by XTP/dITP diphosphohydrolase: CL55_00007250.
  dIDP <=> dITP. ATP + dIDP <=> ADP + dITP (R03530, EC 2.7.4.6). Catalysed by nucleoside-diphosphate kinase: CL55_00011910.
  dITP => 2'-Deoxyinosine 5'-phosphate. dITP + H2O <=> 2'-Deoxyinosine 5'-phosphate + Diphosphate (R03531, EC 3.6.1.66). Catalysed by XTP/dITP diphosphohydrolase: CL55_00007250.
  3'-AMP => Adenosine. 3'-AMP + H2O <=> Adenosine + Orthophosphate (R01562, EC 3.1.3.6). Catalysed by 5'/3'-nucleotidase: CL55_00011980.
  Guanosine 3'-phosphate => Guanosine. Guanosine 3'-phosphate + H2O <=> Guanosine + Orthophosphate (R02148, EC 3.1.3.6). Catalysed by 5'/3'-nucleotidase: CL55_00011980.

[Modules complete in this genome]
  De novo purine biosynthesis, PRPP + glutamine => IMP (M00048)
  Adenine ribonucleotide biosynthesis, IMP => ADP,ATP (M00049)
  Guanine ribonucleotide biosynthesis, IMP => GDP,GTP (M00050)
  Deoxyribonucleotide biosynthesis, ADP/GDP/CDP/UDP => dATP/dGTP/dCTP/dUTP (M00053)
  PRPP biosynthesis, ribose-5P => PRPP (M00005)
